Non-phosphorylated Entner-Doudoroff pathway in Candidatus Hydrogenisulfobacillus filiaventi

Genome GCA_902809825.1 (Clostridia); 6 of 11 orthologous groups present.

- Gdh, Glucose 1-dehydrogenase (COG1063; EC 1.1.1.47): R50_1893 (CAB1129390.1, 376 aa), R50_2711 (CAB1130200.1, 413 aa)
  (1) D-glucose + NADP(+) = D-glucono-1,5-lactone + NADPH + H(+). (2) D-glucose + NAD(+) = D-glucono-1,5-lactone + NADH + H(+)
- GntF, Gluconate kinase (COG1070; EC 2.7.1.12): R50_0086 (CAB1127592.1, 485 aa), R50_0088 (CAB1127594.1, 89 aa), R50_0561 (CAB1128067.1, 471 aa), R50_1128 (CAB1128634.1, 469 aa)
  D-gluconate + ATP = 6-phospho-D-gluconate + ADP + H(+)
- Gad, Gluconate dehydratase (COG4948; EC 4.2.1.39): R50_0114 (CAB1127620.1, 372 aa)
  D-gluconate = 2-dehydro-3-deoxy-D-gluconate + H2O
- CutA, Glyceraldehyde dehydrogenase large chain (COG1529; EC 1.2.99.8): R50_0424 (CAB1127930.1, 848 aa)
  D-glyceraldehyde + A + H2O = (R)-glycerate + AH2 + H(+)
- CutC, Glyceraldehyde dehydrogenase small chain (COG2080; EC 1.2.99.8): R50_0424 (CAB1127930.1, 848 aa)
  D-glyceraldehyde + A + H2O = (R)-glycerate + AH2 + H(+)
- GarK, Glycerate 2-kinase (COG1929; EC 2.7.1.165): R50_2713 (CAB1130202.1, 373 aa)
  (R)-glycerate + ATP = (2R)-2-phosphoglycerate + ADP + H(+)
Not found in this genome: Gld (COG2303), Gnl (COG3386), GntK (COG3265), CutB (COG1319), GckA (COG2379)
